One subsystem of EMBL GEMs Leptotrichia trevisanii DSM 22070, a genome-scale metabolic model of Leptotrichia trevisanii DSM 22070: 89 reactions and 11 genes.
The model file names no subsystems; reactions are grouped by the subsystem or pathway that their identifiers have in BiGG, VMH, KEGG or MetaCyc, so a group may be only a fragment of its pathway.

1. 2-acyl-glycerophospho-ethanolamine acyltransferase (n-C14:1)
   2-Acyl-sn-glycero-3-phosphoethanolamine (n-C14:1) + ATP + Tetradecenoate (n-C14:1) → AMP + Phosphatidylethanolamine (ditetradec-7-enoyl, n-C14:1) + Diphosphate  (cytosol)
   Genes: WP_026749019.1 or WP_026749680.1

2. 2-acyl-glycerophospho-glycerol acyltransferase (n-C14:1)
   2-Acyl-sn-glycero-3-phosphoglycerol (n-C14:1) + ATP + Tetradecenoate (n-C14:1) → AMP + Phosphatidylglycerol (ditetradec-7-enoyl, n-C14:1) + Diphosphate  (cytosol)
   Genes: WP_026749019.1 or WP_026749680.1

3. Acyl-(acyl carrier protein):phosphate acyltransferase (C12:0)
   Dodecanoyl-ACP (n-C12:0ACP) + H+ + Phosphate → Acyl carrier protein + Dodecanoly-phosphate (n-C12:0)  (cytosol)

4. Acyl-phosphate:glycerol-3-phosphate acyltransferase (C12:0)
   Dodecanoly-phosphate (n-C12:0) + Glycerol 3-phosphate → 1-dodecanoyl-sn-glycerol 3-phosphate + H+ + Phosphate  (cytosol)
   Genes: WP_026747406.1

5. 1-tetradecanoyl-sn-glycerol 3-phosphate O-acyltransferase (n-C12:0), EC 2.3.1.51
   1-dodecanoyl-sn-glycerol 3-phosphate + Dodecanoyl-ACP (n-C12:0ACP) → Acyl carrier protein + 1,2-didodecanoyl-sn-glycerol 3-phosphate  (cytosol)
   Genes: WP_026747656.1

6. CDP-diacylglycerol synthetase (n-C12:0), EC 2.7.7.41
   CTP + H+ + 1,2-didodecanoyl-sn-glycerol 3-phosphate → CDP-1,2-didodecanoylglycerol + Diphosphate  (cytosol)
   Genes: WP_026748442.1 or WP_051354425.1

7. Phosphatidylglycerol synthase (n-C12:0), EC 2.7.8.5
   CDP-1,2-didodecanoylglycerol + Glycerol 3-phosphate → CMP + H+ + Phosphatidylglycerophosphate (didodecanoyl, n-C12:0)  (cytosol)
   Genes: WP_051354380.1

8. Acyl-(acyl carrier protein):phosphate acyltransferase (C14:0)
   H+ + Myristoyl-ACP (n-C14:0ACP) + Phosphate → Acyl carrier protein + Tetradecanoyl-phosphate (n-C14:0)  (cytosol)

9. Acyl-phosphate:glycerol-3-phosphate acyltransferase (C14:0)
   Glycerol 3-phosphate + Tetradecanoyl-phosphate (n-C14:0) → 1-tetradecanoyl-sn-glycerol 3-phosphate + H+ + Phosphate  (cytosol)
   Genes: WP_026747406.1

10. 1-tetradecanoyl-sn-glycerol 3-phosphate O-acyltransferase (n-C14:0), EC 2.3.1.51
   1-tetradecanoyl-sn-glycerol 3-phosphate + Myristoyl-ACP (n-C14:0ACP) → Acyl carrier protein + 1,2-ditetradecanoyl-sn-glycerol 3-phosphate  (cytosol)
   Genes: WP_026747656.1

11. CDP-diacylglycerol synthetase (n-C14:0), EC 2.7.7.41
   CTP + H+ + 1,2-ditetradecanoyl-sn-glycerol 3-phosphate → CDP-1,2-ditetradecanoylglycerol + Diphosphate  (cytosol)
   Genes: WP_026748442.1 or WP_051354425.1

12. Phosphatidylglycerol synthase (n-C14:0)
   CDP-1,2-ditetradecanoylglycerol + Glycerol 3-phosphate → CMP + H+ + Phosphatidylglycerophosphate (ditetradecanoyl, n-C14:0)  (cytosol)
   Genes: WP_051354380.1

13. Acyl-(acyl carrier protein):phosphate acyltransferase (C16:0)
   H+ + Palmitoyl-ACP (n-C16:0ACP) + Phosphate → Acyl carrier protein + Hexadecanoyl-phosphate (n-C16:0)  (cytosol)

14. Acyl-phosphate:glycerol-3-phosphate acyltransferase (C16:0)
   Glycerol 3-phosphate + Hexadecanoyl-phosphate (n-C16:0) → 1-hexadecanoyl-sn-glycerol 3-phosphate + H+ + Phosphate  (cytosol)
   Genes: WP_026747406.1

15. 1-hexadecanoyl-sn-glycerol 3-phosphate O-acyltransferase (n-C16:0), EC 2.3.1.51
   1-hexadecanoyl-sn-glycerol 3-phosphate + Palmitoyl-ACP (n-C16:0ACP) → Acyl carrier protein + 1,2-dihexadecanoyl-sn-glycerol 3-phosphate  (cytosol)
   Genes: WP_026747656.1 or WP_036095853.1

16. CDP-diacylglycerol synthetase (n-C16:0), EC 2.7.7.41
   CTP + H+ + 1,2-dihexadecanoyl-sn-glycerol 3-phosphate → CDP-1,2-dihexadecanoylglycerol + Diphosphate  (cytosol)
   Genes: WP_026748442.1 or WP_051354425.1

17. Phosphatidylglycerol synthase (n-C16:0), EC 2.7.8.5
   CDP-1,2-dihexadecanoylglycerol + Glycerol 3-phosphate → CMP + H+ + Phosphatidylglycerophosphate (dihexadecanoyl, n-C16:0)  (cytosol)
   Genes: WP_051354380.1

18. Acyl-(acyl carrier protein):phosphate acyltransferase (C16:1)
   H+ + Cis-hexadec-9-enoyl-[acyl-carrier protein] (n-C16:1) + Phosphate → Acyl carrier protein + Hexadecanoyl-phosphate (n-C16:1)  (cytosol)

19. Acyl-phosphate:glycerol-3-phosphate acyltransferase (C16:1)
   Glycerol 3-phosphate + Hexadecanoyl-phosphate (n-C16:1) → 1-hexadec-9-enoyl-sn-glycerol 3-phosphate + H+ + Phosphate  (cytosol)
   Genes: WP_026747406.1

20. 1-hexadec-7-enoyl-sn-glycerol 3-phosphate O-acyltransferase (n-C16:1), EC 2.3.1.51
   1-hexadec-9-enoyl-sn-glycerol 3-phosphate + Cis-hexadec-9-enoyl-[acyl-carrier protein] (n-C16:1) → Acyl carrier protein + 1,2-dihexadec-9-enoyl-sn-glycerol 3-phosphate  (cytosol)
   Genes: WP_026747656.1 or WP_036095853.1

21. CDP-diacylglycerol synthetase (n-C16:1), EC 2.7.7.41
   CTP + H+ + 1,2-dihexadec-9-enoyl-sn-glycerol 3-phosphate → CDP-1,2-dihexadec-9-enoylglycerol + Diphosphate  (cytosol)
   Genes: WP_026748442.1 or WP_051354425.1

22. Phosphatidylglycerol synthase (n-C16:1), EC 2.7.8.5
   CDP-1,2-dihexadec-9-enoylglycerol + Glycerol 3-phosphate → CMP + H+ + Phosphatidylglycerophosphate (dihexadec-9-enoyl, n-C16:1)  (cytosol)
   Genes: WP_051354380.1

23. Acyl-(acyl carrier protein):phosphate acyltransferase (C18:0)
   H+ + Octadecanoyl-ACP (n-C18:0ACP) + Phosphate → Acyl carrier protein + Octadecanoyl-phosphate (n-C18:0)  (cytosol)

24. Acyl-phosphate:glycerol-3-phosphate acyltransferase (C18:0)
   Glycerol 3-phosphate + Octadecanoyl-phosphate (n-C18:0) → 1-octadecanoyl-sn-glycerol 3-phosphate + H+ + Phosphate  (cytosol)
   Genes: WP_026747406.1

25. 1-octadecanoyl-sn-glycerol 3-phosphate O-acyltransferase (n-C18:0), EC 2.3.1.51
   1-octadecanoyl-sn-glycerol 3-phosphate + Octadecanoyl-ACP (n-C18:0ACP) → Acyl carrier protein + 1,2-dioctadecanoyl-sn-glycerol 3-phosphate  (cytosol)
   Genes: WP_026747656.1 or WP_036095853.1

26. CDP-diacylglycerol synthetase (n-C18:0), EC 2.7.7.41
   CTP + H+ + 1,2-dioctadecanoyl-sn-glycerol 3-phosphate → CDP-1,2-dioctadecanoylglycerol + Diphosphate  (cytosol)
   Genes: WP_026748442.1 or WP_051354425.1

27. Phosphatidylglycerol synthase (n-C18:0), EC 2.7.8.5
   CDP-1,2-dioctadecanoylglycerol + Glycerol 3-phosphate → CMP + H+ + Phosphatidylglycerophosphate (dioctadecanoyl, n-C18:0)  (cytosol)
   Genes: WP_051354380.1

28. Acyl-(acyl carrier protein):phosphate acyltransferase (C18:1)
   H+ + Cis-octadec-11-enoyl-[acyl-carrier protein] (n-C18:1) + Phosphate → Acyl carrier protein + Octadecanoyl-phosphate (n-C18:1)  (cytosol)

29. Acyl-phosphate:glycerol-3-phosphate acyltransferase (C18:1)
   Glycerol 3-phosphate + Octadecanoyl-phosphate (n-C18:1) → 1-octadec-11-enoyl-sn-glycerol 3-phosphate + H+ + Phosphate  (cytosol)
   Genes: WP_026747406.1

30. 1-octadec-7-enoyl-sn-glycerol 3-phosphate O-acyltransferase (n-C18:1), EC 2.3.1.51
   1-octadec-11-enoyl-sn-glycerol 3-phosphate + Cis-octadec-11-enoyl-[acyl-carrier protein] (n-C18:1) → Acyl carrier protein + 1,2-dioctadec-11-enoyl-sn-glycerol 3-phosphate  (cytosol)
   Genes: WP_026747656.1 or WP_036095853.1

31. CDP-diacylglycerol synthetase (n-C18:1), EC 2.7.7.41
   CTP + H+ + 1,2-dioctadec-11-enoyl-sn-glycerol 3-phosphate → CDP-1,2-dioctadec-11-enoylglycerol + Diphosphate  (cytosol)
   Genes: WP_026748442.1 or WP_051354425.1

32. Phosphatidylglycerol synthase (n-C18:1), EC 2.7.8.5
   CDP-1,2-dioctadec-11-enoylglycerol + Glycerol 3-phosphate → CMP + H+ + Phosphatidylglycerophosphate (dioctadec-11-enoyl, n-C18:1)  (cytosol)
   Genes: WP_051354380.1

33. Aldose reductase (acetol)
   Acetol + H+ + Nicotinamide adenine dinucleotide - reduced → (R)-Propane-1,2-diol + Nicotinamide adenine dinucleotide  (cytosol)
   Genes: WP_026748517.1

34. Diacylglycerol kinase (n-C12:0)
   1,2-Diacyl-sn-glycerol (didodecanoyl, n-C12:0) + ATP → ADP + H+ + 1,2-didodecanoyl-sn-glycerol 3-phosphate  (cytosol)
   Genes: WP_026749377.1

35. Diacylglycerol kinase (n-C14:0)
   1,2-Diacyl-sn-glycerol (ditetradecanoyl, n-C14:0) + ATP → ADP + H+ + 1,2-ditetradecanoyl-sn-glycerol 3-phosphate  (cytosol)
   Genes: WP_026749377.1

36. Diacylglycerol kinase (n-C14:1)
   1,2-Diacyl-sn-glycerol (ditetradec-7-enoyl, n-C14:1) + ATP → ADP + H+ + 1,2-ditetradec-7-enoyl-sn-glycerol 3-phosphate  (cytosol)
   Genes: WP_026749377.1

37. CDP-diacylglycerol synthetase (n-C14:1), EC 2.7.7.41
   CTP + H+ + 1,2-ditetradec-7-enoyl-sn-glycerol 3-phosphate → CDP-1,2-ditetradec-7-enoylglycerol + Diphosphate  (cytosol)
   Genes: WP_026748442.1

38. CDP-Diacylglycerol pyrophostatase (n-C14:1), EC 3.6.1.26
   CDP-1,2-ditetradec-7-enoylglycerol + H2O → CMP + 2 H+ + 1,2-ditetradec-7-enoyl-sn-glycerol 3-phosphate  (cytosol)

39. Diacylglycerol kinase (n-C16:0), EC 2.7.1.107
   1,2-Diacyl-sn-glycerol (dihexadecanoyl, n-C16:0) + ATP → ADP + H+ + 1,2-dihexadecanoyl-sn-glycerol 3-phosphate  (cytosol)
   Genes: WP_026749377.1

40. Diacylglycerol kinase (n-C16:1)
   1,2-Diacyl-sn-glycerol (dihexadec-9-enoyl, n-C16:1) + ATP → ADP + H+ + 1,2-dihexadec-9-enoyl-sn-glycerol 3-phosphate  (cytosol)
   Genes: WP_026749377.1

41. Diacylglycerol kinase (n-C18:0)
   1,2-Diacyl-sn-glycerol (dioctadecanoyl, n-C18:0) + ATP → ADP + H+ + 1,2-dioctadecanoyl-sn-glycerol 3-phosphate  (cytosol)
   Genes: WP_026749377.1

42. Diacylglycerol kinase (n-C18:1)
   1,2-Diacyl-sn-glycerol (dioctadec-11-enoyl, n-C18:1) + ATP → ADP + H+ + 1,2-dioctadec-11-enoyl-sn-glycerol 3-phosphate  (cytosol)
   Genes: WP_026749377.1

43. Lysophospholipase L2 (2-acylglycerophosphoglycerol, n-C12:0)
   2-Acyl-sn-glycero-3-phosphoglycerol (n-C12:0) + H2O → Dodecanoate (n-C12:0) + Glycerophosphoglycerol + H+  (cytosol)

44. 2-acyl-glycerophospho-ethanolamine acyltransferase (n-C12:0)
   2-Acyl-sn-glycero-3-phosphoethanolamine (n-C12:0) + ATP + Dodecanoate (n-C12:0) → AMP + Phosphatidylethanolamine (didodecanoyl, n-C12:0) + Diphosphate  (cytosol)
   Genes: WP_026749019.1 or WP_026749680.1

45. 2-acyl-glycerophospho-glycerol acyltransferase (n-C12:0)
   2-Acyl-sn-glycero-3-phosphoglycerol (n-C12:0) + ATP + Dodecanoate (n-C12:0) → AMP + Phosphatidylglycerol (didodecanoyl, n-C12:0) + Diphosphate  (cytosol)
   Genes: WP_026749019.1 or WP_026749680.1

46. Glycerophosphodiester phosphodiesterase (Glycerophosphoglycerol), EC 3.1.4.46
   Glycerophosphoglycerol + H2O → Glycerol + Glycerol 3-phosphate + H+  (cytosol)

47. Glycerol-3-phosphate dehydrogenase (NAD), EC 1.1.1.94
   Glycerol 3-phosphate + Nicotinamide adenine dinucleotide ⇌ Dihydroxyacetone phosphate + H+ + Nicotinamide adenine dinucleotide - reduced  (cytosol)
   Genes: WP_026747405.1

48. Lysophospholipase L2 (2-acylglycerophosphoglycerol, n-C14:0)
   2-Acyl-sn-glycero-3-phosphoglycerol (n-C14:0) + H2O → Glycerophosphoglycerol + H+ + Tetradecanoate (n-C14:0)  (cytosol)

49. 2-acyl-glycerophospho-ethanolamine acyltransferase (n-C14:0)
   2-Acyl-sn-glycero-3-phosphoethanolamine (n-C14:0) + ATP + Tetradecanoate (n-C14:0) → AMP + Phosphatidylethanolamine (ditetradecanoyl, n-C14:0) + Diphosphate  (cytosol)
   Genes: WP_026749019.1 or WP_026749680.1

50. 2-acyl-glycerophospho-glycerol acyltransferase (n-C14:0)
   2-Acyl-sn-glycero-3-phosphoglycerol (n-C14:0) + ATP + Tetradecanoate (n-C14:0) → AMP + Phosphatidylglycerol (ditetradecanoyl, n-C14:0) + Diphosphate  (cytosol)
   Genes: WP_026749019.1 or WP_026749680.1

51. Lysophospholipase L2 (2-acylglycerophosphoglycerol, n-C16:0)
   2-Acyl-sn-glycero-3-phosphoglycerol (n-C16:0) + H2O → Glycerophosphoglycerol + H+ + Hexadecanoate (n-C16:0)  (cytosol)

52. 2-acyl-glycerophospho-ethanolamine acyltransferase (n-C16:0), EC 2.3.1.40
   2-Acyl-sn-glycero-3-phosphoethanolamine (n-C16:0) + ATP + Hexadecanoate (n-C16:0) → AMP + Phosphatidylethanolamine (dihexadecanoyl, n-C16:0) + Diphosphate  (cytosol)
   Genes: WP_026749019.1 or WP_026749680.1

53. 2-acyl-glycerophospho-glycerol acyltransferase (n-C16:0)
   2-Acyl-sn-glycero-3-phosphoglycerol (n-C16:0) + ATP + Hexadecanoate (n-C16:0) → AMP + Phosphatidylglycerol (dihexadecanoyl, n-C16:0) + Diphosphate  (cytosol)
   Genes: WP_026749019.1 or WP_026749680.1

54. Lysophospholipase L2 (2-acylglycerophosphoglycerol, n-C16:1)
   2-Acyl-sn-glycero-3-phosphoglycerol (n-C16:1) + H2O → Glycerophosphoglycerol + H+ + Hexadecenoate (n-C16:1)  (cytosol)

55. 2-acyl-glycerophospho-ethanolamine acyltransferase (n-C16:1)
   2-Acyl-sn-glycero-3-phosphoethanolamine (n-C16:1) + ATP + Hexadecenoate (n-C16:1) → AMP + Phosphatidylethanolamine (dihexadec-9enoyl, n-C16:1) + Diphosphate  (cytosol)
   Genes: WP_026749019.1 or WP_026749680.1

56. 2-acyl-glycerophospho-glycerol acyltransferase (n-C16:1)
   2-Acyl-sn-glycero-3-phosphoglycerol (n-C16:1) + ATP + Hexadecenoate (n-C16:1) → AMP + Phosphatidylglycerol (dihexadec-9-enoyl, n-C16:1) + Diphosphate  (cytosol)
   Genes: WP_026749019.1 or WP_026749680.1

57. Lysophospholipase L2 (2-acylglycerophosphoglycerol, n-C18:0)
   2-Acyl-sn-glycero-3-phosphoglycerol (n-C18:0) + H2O → Glycerophosphoglycerol + H+ + Octadecanoate (n-C18:0)  (cytosol)

58. 2-acyl-glycerophospho-ethanolamine acyltransferase (n-C18:0), EC 2.3.1.40
   2-Acyl-sn-glycero-3-phosphoethanolamine (n-C18:0) + ATP + Octadecanoate (n-C18:0) → AMP + Phosphatidylethanolamine (dioctadecanoyl, n-C18:0) + Diphosphate  (cytosol)
   Genes: WP_026749019.1 or WP_026749680.1

59. 2-acyl-glycerophospho-glycerol acyltransferase (n-C18:0)
   2-Acyl-sn-glycero-3-phosphoglycerol (n-C18:0) + ATP + Octadecanoate (n-C18:0) → AMP + Phosphatidylglycerol (dioctadecanoyl, n-C18:0) + Diphosphate  (cytosol)
   Genes: WP_026749019.1 or WP_026749680.1

60. Lysophospholipase L2 (2-acylglycerophosphoglycerol, n-C18:1)
   2-Acyl-sn-glycero-3-phosphoglycerol (n-C18:1) + H2O → Glycerophosphoglycerol + H+ + Octadecenoate (n-C18:1)  (cytosol)

61. 2-acyl-glycerophospho-ethanolamine acyltransferase (n-C18:1)
   2-Acyl-sn-glycero-3-phosphoethanolamine (n-C18:1) + ATP + Octadecenoate (n-C18:1) → AMP + Phosphatidylethanolamine (dioctadec-11-enoyl, n-C18:1) + Diphosphate  (cytosol)
   Genes: WP_026749019.1 or WP_026749680.1

62. 2-acyl-glycerophospho-glycerol acyltransferase (n-C18:1)
   2-Acyl-sn-glycero-3-phosphoglycerol (n-C18:1) + ATP + Octadecenoate (n-C18:1) → AMP + Phosphatidylglycerol (dioctadec-11-enoyl, n-C18:1) + Diphosphate  (cytosol)
   Genes: WP_026749019.1 or WP_026749680.1

63. Phosphatidate phosphatase (periplasmic, n-C12:0)
   H2O + 1,2-didodecanoyl-sn-glycerol 3-phosphate → 1,2-Diacyl-sn-glycerol (didodecanoyl, n-C12:0) + Phosphate  (periplasm)

64. Phosphatidate phosphatase (periplasmic, n-C14:0)
   H2O + 1,2-ditetradecanoyl-sn-glycerol 3-phosphate → 1,2-Diacyl-sn-glycerol (ditetradecanoyl, n-C14:0) + Phosphate  (periplasm)

65. Phosphatidate phosphatase (periplasmic, n-C14:1)
   H2O + 1,2-ditetradec-7-enoyl-sn-glycerol 3-phosphate → 1,2-Diacyl-sn-glycerol (ditetradec-7-enoyl, n-C14:1) + Phosphate  (periplasm)

66. Phosphatidate phosphatase (periplasmic, n-C16:0), EC 3.1.3.4
   H2O + 1,2-dihexadecanoyl-sn-glycerol 3-phosphate → 1,2-Diacyl-sn-glycerol (dihexadecanoyl, n-C16:0) + Phosphate  (periplasm)

67. Phosphatidate phosphatase (periplasmic, n-C16:1)
   H2O + 1,2-dihexadec-9-enoyl-sn-glycerol 3-phosphate → 1,2-Diacyl-sn-glycerol (dihexadec-9-enoyl, n-C16:1) + Phosphate  (periplasm)

68. Phosphatidate phosphatase (periplasmic, n-C18:0)
   H2O + 1,2-dioctadecanoyl-sn-glycerol 3-phosphate → 1,2-Diacyl-sn-glycerol (dioctadecanoyl, n-C18:0) + Phosphate  (periplasm)

69. Phosphatidate phosphatase (periplasmic, n-C18:1)
   H2O + 1,2-dioctadec-11-enoyl-sn-glycerol 3-phosphate → 1,2-Diacyl-sn-glycerol (dioctadec-11-enoyl, n-C18:1) + Phosphate  (periplasm)

70. Phosphatidylglycerol phosphate phosphatase (periplasm, n-C14:0), EC 3.1.3.27
   H2O + Phosphatidylglycerophosphate (didodecanoyl, n-C12:0) → Phosphatidylglycerol (didodecanoyl, n-C12:0) + Phosphate  (periplasm)

71. Phospholipase A1 (phosphatidylglycerol, n-C12:0) (periplasm)
   H2O + Phosphatidylglycerol (didodecanoyl, n-C12:0) → 2-Acyl-sn-glycero-3-phosphoglycerol (n-C12:0) + Dodecanoate (n-C12:0) + H+  (periplasm)

72. Phosphatidylglycerol phosphate phosphatase (periplasm, n-C14:0)
   H2O + Phosphatidylglycerophosphate (ditetradecanoyl, n-C14:0) → Phosphatidylglycerol (ditetradecanoyl, n-C14:0) + Phosphate  (periplasm)

73. Phospholipase A1 (phosphatidylglycerol, n-C14:0) (periplasm)
   H2O + Phosphatidylglycerol (ditetradecanoyl, n-C14:0) → 2-Acyl-sn-glycero-3-phosphoglycerol (n-C14:0) + H+ + Tetradecanoate (n-C14:0)  (periplasm)

74. Phosphatidylglycerol phosphate phosphatase (periplasm, n-C16:0), EC 3.1.3.27
   H2O + Phosphatidylglycerophosphate (dihexadecanoyl, n-C16:0) → Phosphatidylglycerol (dihexadecanoyl, n-C16:0) + Phosphate  (periplasm)

75. Phospholipase A1 (phosphatidylglycerol, n-C16:0) (periplasm)
   H2O + Phosphatidylglycerol (dihexadecanoyl, n-C16:0) → 2-Acyl-sn-glycero-3-phosphoglycerol (n-C16:0) + H+ + Hexadecanoate (n-C16:0)  (periplasm)

76. Phosphatidylglycerol phosphate phosphatase (periplasm, n-C16:1), EC 3.1.3.27
   H2O + Phosphatidylglycerophosphate (dihexadec-9-enoyl, n-C16:1) → Phosphatidylglycerol (dihexadec-9-enoyl, n-C16:1) + Phosphate  (periplasm)

77. Phospholipase A1 (phosphatidylglycerol, n-C16:1) (periplasm)
   H2O + Phosphatidylglycerol (dihexadec-9-enoyl, n-C16:1) → 2-Acyl-sn-glycero-3-phosphoglycerol (n-C16:1) + H+ + Hexadecenoate (n-C16:1)  (periplasm)

78. Phosphatidylglycerol phosphate phosphatase (periplasm, n-C18:0), EC 3.1.3.27
   H2O + Phosphatidylglycerophosphate (dioctadecanoyl, n-C18:0) → Phosphatidylglycerol (dioctadecanoyl, n-C18:0) + Phosphate  (periplasm)

79. Phospholipase A1 (phosphatidylglycerol, n-C18:0) (periplasm)
   H2O + Phosphatidylglycerol (dioctadecanoyl, n-C18:0) → 2-Acyl-sn-glycero-3-phosphoglycerol (n-C18:0) + H+ + Octadecanoate (n-C18:0)  (periplasm)

80. Phosphatidylglycerol phosphate phosphatase (periplasm, n-C18:1), EC 3.1.3.27
   H2O + Phosphatidylglycerophosphate (dioctadec-11-enoyl, n-C18:1) → Phosphatidylglycerol (dioctadec-11-enoyl, n-C18:1) + Phosphate  (periplasm)

81. Phospholipase A1 (phosphatidylglycerol, n-C18:1) (periplasm)
   H2O + Phosphatidylglycerol (dioctadec-11-enoyl, n-C18:1) → 2-Acyl-sn-glycero-3-phosphoglycerol (n-C18:1) + H+ + Octadecenoate (n-C18:1)  (periplasm)

82. Phospholipase A1 (phosphatidylethanolamine, n-C12:0) (periplasm)
   H2O + Phosphatidylethanolamine (didodecanoyl, n-C12:0) → 2-Acyl-sn-glycero-3-phosphoethanolamine (n-C12:0) + Dodecanoate (n-C12:0) + H+  (periplasm)

83. Phospholipase A1 (phosphatidylethanolamine, n-C14:0) (periplasm)
   H2O + Phosphatidylethanolamine (ditetradecanoyl, n-C14:0) → 2-Acyl-sn-glycero-3-phosphoethanolamine (n-C14:0) + H+ + Tetradecanoate (n-C14:0)  (periplasm)

84. Phospholipase A1 (phosphatidylethanolamine, n-C14:1) (periplasm)
   H2O + Phosphatidylethanolamine (ditetradec-7-enoyl, n-C14:1) → 2-Acyl-sn-glycero-3-phosphoethanolamine (n-C14:1) + H+ + Tetradecenoate (n-C14:1)  (periplasm)

85. Phospholipase A1 (phosphatidylethanolamine, n-C16:0) (periplasm), EC 3.1.1.32
   H2O + Phosphatidylethanolamine (dihexadecanoyl, n-C16:0) → 2-Acyl-sn-glycero-3-phosphoethanolamine (n-C16:0) + H+ + Hexadecanoate (n-C16:0)  (periplasm)

86. Phospholipase A1 (phosphatidylethanolamine, n-C16:1) (periplasm)
   H2O + Phosphatidylethanolamine (dihexadec-9enoyl, n-C16:1) → 2-Acyl-sn-glycero-3-phosphoethanolamine (n-C16:1) + H+ + Hexadecenoate (n-C16:1)  (periplasm)

87. Phospholipase A1 (phosphatidylethanolamine, n-C18:0) (periplasm), EC 3.1.1.32
   H2O + Phosphatidylethanolamine (dioctadecanoyl, n-C18:0) → 2-Acyl-sn-glycero-3-phosphoethanolamine (n-C18:0) + H+ + Octadecanoate (n-C18:0)  (periplasm)

88. Phospholipase A1 (phosphatidylethanolamine, n-C18:1) (periplasm)
   H2O + Phosphatidylethanolamine (dioctadec-11-enoyl, n-C18:1) → 2-Acyl-sn-glycero-3-phosphoethanolamine (n-C18:1) + H+ + Octadecenoate (n-C18:1)  (periplasm)

89. Phospholipase A1 (phosphatidylglycerol, n-C14:1) (periplasm)
   H2O + Phosphatidylglycerol (ditetradec-7-enoyl, n-C14:1) → 2-Acyl-sn-glycero-3-phosphoglycerol (n-C14:1) + H+ + Tetradecenoate (n-C14:1)  (periplasm)

Subsystem: Glycerophospholipid metabolism